One subsystem of 2754044.3 (emmamglass/ProbioticsAndWomensHealth), a genome-scale metabolic model of Centipeda timonae: 12 reactions and 11 genes.
The model file names no subsystems; reactions are grouped by the subsystem or pathway that their identifiers have in BiGG, VMH, KEGG or MetaCyc, so a group may be only a fragment of its pathway.
Gene identifiers with a prefix, such as selt:BCS37_05355, appear to be sequence matches in KEGG and can belong to other species.

1. Phenylalanine Transaminase, EC 2.6.1.1, 2.6.1.5, 2.6.1.57
   Phenylpyruvate + L-Glutamate ⇌ L-Phenylalanine + 2-Oxoglutarate  (cytosol)
   Genes: selt:BCS37_05355 or selt:BCS37_05155 or mdv:C5Q96_00430 or selt:BCS37_04210

2. L-Phenylalanine Ammonia-Lyase (Trans-Cinnamate-Forming), EC 4.3.1.24, 4.3.1.25, 4.3.1.5
   L-Phenylalanine → (E)-Cinnamate + NH3  (cytosol)

3. rxn01039
   NADH + Acetate + 2 H+ + Benzoate ⇌ (E)-Cinnamate + 2 H2O + NAD  (cytosol)

4. N-Benzoylglycine amidohydrolase, EC 3.5.1.32
   Hippurate + H2O ⇌ Benzoate + Glycine  (cytosol)
   Genes: chae:CH06BL_44320

5. benzoate,NADPH:oxygen oxidoreductase (2-hydroxylating), EC 1.14.13.-
   NADPH + O2 + H+ + Benzoate → H2O + NADP + SALC  (cytosol)

6. 2-phenylacetamide amidohydrolase, EC 3.5.1.4
   2-Phenylacetamide + H2O + H+ ⇌ NH3 + PACT  (cytosol)
   Genes: lagg:B0E33_10030

7. Phenylacetate-Coa Ligase, EC 6.2.1.30
   PACT + ATP + CoA → Phenylacetyl-CoA + PPi + AMP + 2 H+  (cytosol)
   Genes: dba:Dbac_1405 or selt:BCS37_07740 or dalk:DSCA_28400

8. 3-oxo-5,6-dehydrosuberyl-CoA thiolase, EC 2.3.1.16
   (5Z)-7-carboxy-3-oxohept-5-enoyl-CoA + CoA ⇌ 5-Carboxy-2-pentenoyl-CoA + Acetyl-CoA  (cytosol)
   Genes: selt:BCS37_01815

9. Succinyl-CoA:acetyl-CoA C-acyltransferase, EC 2.3.1.-, 2.3.1.16, 2.3.1.174
   Acetyl-CoA + Succinyl-CoA ⇌ 3-Oxoadipyl-CoA + CoA  (cytosol)

10. (S)-3-hydroxyacyl-CoA:NAD+ oxidoreductase, EC 1.1.1.157, 1.1.1.35
   (3S)-3-Hydroxyadipyl-CoA + NAD ⇌ 3-Oxoadipyl-CoA + NADH + H+  (cytosol)

11. 2-(1,2-Epoxy-1,2-Dihydrophenyl)Acetyl-Coa Isomerase, EC 5.3.3.18
   2-Oxepin-2(3H)-ylideneacetyl-CoA → 2-(1,2-Epoxy-1,2-dihydrophenyl)acetyl-CoA  (cytosol)
   Genes: selt:BCS37_01815

12. Phenylglyoxylate:Nad+ Oxidoreductase (Coa Benzoylating), EC 1.2.1.58
   NAD + CoA + Benzoylformate ⇌ Benzoyl-CoA + NADH + CO2  (cytosol)
   Genes: magn:WV31_20650

Genes: selt:BCS37_05355, selt:BCS37_05155, mdv:C5Q96_00430, selt:BCS37_04210, chae:CH06BL_44320, dba:Dbac_1405, selt:BCS37_07740, dalk:DSCA_28400, lagg:B0E33_10030, selt:BCS37_01815, magn:WV31_20650

Subsystem: Phenylalanine metabolism